7,8-dihydroneopterin triphosphate biosynthesis in Actibacterium naphthalenivorans

Class: Cofactor biosynthesis. Proteins placed by automatic annotation (unreviewed entries).

Sub-pathway: 7,8-dihydroneopterin triphosphate from GTP
Step 1 of 1: GTP cyclohydrolase I (EC 3.5.4.16). Genes: folE (GGR17_003684, A0A840CK27)
  GTP + H2O = 7,8-dihydroneopterin 3'-triphosphate + formate + H(+) [RHEA:17473]
